Molybdopterin biosynthesis in Streptomyces cellostaticus

Class: Cofactor biosynthesis. Proteins placed by automatic annotation (unreviewed entries).

Member: molybdopterin molybdotransferase (EC 2.10.1.1). Genes: AQI88_21595 (A0A117PVX6), AQI88_18545 (A0A124HCL8)
  adenylyl-molybdopterin + molybdate = Mo-molybdopterin + AMP + H(+) [RHEA:35047]
Member: GTP 3',8-cyclase (EC 4.1.99.22). Genes: moaA (AQI88_03740, A0A117PXX4)
  GTP + AH2 + S-adenosyl-L-methionine = (8S)-3',8-cyclo-7,8-dihydroguanosine 5'-triphosphate + 5'-deoxyadenosine + L-methionine + A + H(+) [RHEA:49576]
Member: cyclic pyranopterin monophosphate synthase (EC 4.6.1.17). Genes: moaC (AQI88_21600, A0A124HCG2)
  (8S)-3',8-cyclo-7,8-dihydroguanosine 5'-triphosphate = cyclic pyranopterin phosphate + diphosphate [RHEA:49580]
Other members. Genes: AQI88_21605 (A0A117PVW9)
